MapMan bin: Amino acid metabolism > amino acid degradation > gamma-aminobutyrate (GABA) > succinate formation > NAD-dependent succinic semialdehyde dehydrogenase
Species: Glycine max
Database: MapMan bin assignment (MapMan store resource 533)
Identifier: 4.6.2.2.1
Parent bin: Amino acid metabolism > amino acid degradation > gamma-aminobutyrate (GABA) > succinate formation

Genes assigned to this bin (2):
- ALDH5F1 (putative succinate-semialdehyde dehydrogenase, mitochondrial)
- ALDH5F2 (putative succinate-semialdehyde dehydrogenase, mitochondrial)
